A KEGG organism pathway
Organism: Rhinichthys klamathensis goyatoka (western speckled dace) (Eukaryotes > Animals > Fishes > Cypriniformes)
Projected from a reference pathway through KEGG orthologs, so not all of it need apply to this organism.

[Reactions]
Phosphatidylcholine <=> Arachidonate. Phosphatidylcholine + H2O <=> 1-Acyl-sn-glycero-3-phosphocholine + Arachidonate (R01317, EC 3.1.1.4). Catalysed by secretory phospholipase A2: pla2g10 (130071031), proca1 (130077828), pla2g1b (130081855), pla2g12b (130084280), pla2g12a (130097609); phospholipase B1, membrane-associated: plb1 (130073461), si:dkey-177p2.18 (130091842); cytosolic phospholipase A2: pla2g4f.1 (130070612), pla2g4f.2 (130070613), pla2g4aa (130079412), 130088372, pla2g4ab (130102974); calcium-independent phospholipase A2: pla2g6 (130103424); HRAS-like suppressor 3: 130089768.
Arachidonate => Prostaglandin G2. Arachidonate + 2 Oxygen <=> Prostaglandin G2 (R01590, EC 1.14.99.1). Catalysed by prostaglandin-endoperoxide synthase 1: ptgs1 (130071937); prostaglandin-endoperoxide synthase 2: ptgs2a (130079414), ptgs2b (130102976).
Prostaglandin G2 => Prostaglandin H2. Prostaglandin H2 + Acceptor + H2O <=> Prostaglandin G2 + Reduced acceptor (R00073, EC 1.14.99.1). Catalysed by prostaglandin-endoperoxide synthase 1: ptgs1; prostaglandin-endoperoxide synthase 2: ptgs2a, ptgs2b.
Prostaglandin F2alpha => 15-Keto-prostaglandin F2alpha. Prostaglandin F2alpha + NAD+ <=> 15-Keto-prostaglandin F2alpha + NADH + H+ (R02683, EC 1.1.1.141). Catalysed by 15-hydroxyprostaglandin dehydrogenase (NAD): zgc:56585 (130095503), hpgd (130105670).
Prostaglandin H2 <=> Prostaglandin E2 (R02265, EC 5.3.99.3). Catalysed by microsomal prostaglandin-E synthase 2: ptgesl (130072394); microsomal prostaglandin-E synthase 1: ptges (130078297); cytosolic prostaglandin-E synthase: ptges3b (130073011), ptges3a (130073235).
Prostaglandin E2 => (5Z,13E)-11alpha-Hydroxy-9,15-dioxoprost-5,13-dienoate. Prostaglandin E2 + NAD+ <=> (5Z,13E)-11alpha-Hydroxy-9,15-dioxoprost-5,13-dienoate + NADH + H+ (R02580, EC 1.1.1.141). Catalysed by 15-hydroxyprostaglandin dehydrogenase (NAD): zgc:56585, hpgd.
(5Z,13E)-11alpha-Hydroxy-9,15-dioxoprost-5,13-dienoate => (5Z)-11alpha-Hydroxy-9,15-dioxoprostanoate. (5Z)-11alpha-Hydroxy-9,15-dioxoprostanoate + NAD+ <=> (5Z,13E)-11alpha-Hydroxy-9,15-dioxoprost-5,13-dienoate + NADH + H+ (R04556, EC 1.3.1.48). Catalysed by prostaglandin reductase 1: ptgr1.2 (130102605), ptgr1.1 (130102608); prostaglandin reductase 2: ptgr2 (130080323).
(5Z,13E)-11alpha-Hydroxy-9,15-dioxoprost-5,13-dienoate => (5Z)-11alpha-Hydroxy-9,15-dioxoprostanoate. (5Z)-11alpha-Hydroxy-9,15-dioxoprostanoate + NADP+ <=> (5Z,13E)-11alpha-Hydroxy-9,15-dioxoprost-5,13-dienoate + NADPH + H+ (R04557, EC 1.3.1.48). Catalysed by prostaglandin reductase 1: ptgr1.2, ptgr1.1; prostaglandin reductase 2: ptgr2.
Prostaglandin E2 => Prostaglandin F2alpha. Prostaglandin F2alpha + NADP+ <=> Prostaglandin E2 + NADPH + H+ (R02581, EC 1.1.1.184, 1.1.1.189). Catalysed by carbonyl reductase 1: cbr1 (130085515), cbr1l (130096466).
Prostaglandin H2 <=> Prostaglandin D2 (R02266, EC 5.3.99.2). Catalysed by prostaglandin-H2 D-isomerase: zgc:153704 (130078710), 130087653.
Prostaglandin H2 <=> Prostaglandin I2 (R02267, EC 5.3.99.4). Catalysed by prostacyclin synthase: ptgis (130089084).
Prostaglandin H2 <=> Thromboxane A2 (R02268, EC 5.3.99.5). Catalysed by thromboxane-A synthase: tbxas1 (130094839).
Prostaglandin H2 => Prostaglandin F2alpha. Thioredoxin + Prostaglandin H2 <=> Thioredoxin disulfide + Prostaglandin F2alpha (R09506, EC 1.11.1.20). Catalysed by prostamide/prostaglandin F2alpha synthase: prxl2b (130088515).
Arachidonate => 15(S)-HPETE. Arachidonate + Oxygen <=> 15(S)-HPETE (R01593, EC 1.13.11.33). Catalysed by arachidonate 15-lipoxygenase (second type) / 8-lipoxygenase (S-type): 130068907.
15(S)-HPETE => (15S)-15-Hydroxy-5,8,11-cis-13-trans-eicosatetraenoate. 2 Glutathione + 15(S)-HPETE <=> Glutathione disulfide + (15S)-15-Hydroxy-5,8,11-cis-13-trans-eicosatetraenoate + H2O (R07035, EC 1.11.1.12). Catalysed by phospholipid-hydroperoxide glutathione peroxidase: gpx4b (130075349), gpx4a (130089248).
Arachidonate => 5(S)-HPETE. Arachidonate + Oxygen <=> 5(S)-HPETE (R01595, EC 1.13.11.34). Catalysed by arachidonate 5-lipoxygenase: 130070412, 130076720, alox5a (130083106).
5(S)-HPETE => Leukotriene A4. 5(S)-HPETE <=> Leukotriene A4 + H2O (R03058, EC 1.13.11.34). Catalysed by arachidonate 5-lipoxygenase: 130070412, 130076720, alox5a.
Leukotriene A4 => Leukotriene B4. Leukotriene A4 + H2O <=> Leukotriene B4 (R03057, EC 3.3.2.6). Catalysed by leukotriene-A4 hydrolase: lta4h (130079988).
Leukotriene B4 => 12-Keto-leukotriene B4. Leukotriene B4 + NAD+ <=> 12-Keto-leukotriene B4 + H+ + NADH (R03863, EC 1.3.1.48). Catalysed by prostaglandin reductase 1: ptgr1.2, ptgr1.1; prostaglandin reductase 2: ptgr2.
Leukotriene B4 => 12-Keto-leukotriene B4. Leukotriene B4 + NADP+ <=> 12-Keto-leukotriene B4 + H+ + NADPH (R03864, EC 1.3.1.48). Catalysed by prostaglandin reductase 1: ptgr1.2, ptgr1.1; prostaglandin reductase 2: ptgr2.
Leukotriene A4 => Leukotriene C4. Leukotriene A4 + Glutathione <=> Leukotriene C4 (R03059, EC 4.4.1.20). Catalysed by leukotriene-C4 synthase: ltc4s (130102843).
Leukotriene C4 => Leukotriene D4. Leukotriene C4 + H2O <=> Leukotriene D4 + L-Glutamate (R09875, EC 3.4.19.14). Catalysed by gamma-glutamyltranspeptidase / glutathione hydrolase / leukotriene-C4 hydrolase: 130068950, ggt1b (130078228), ggt5b (130078283), ggt5a (130081865), ggt1a (130081866), 130105938.
5(S)-HPETE => 5(S)-HETE. 2 Glutathione + 5(S)-HPETE <=> Glutathione disulfide + 5(S)-HETE + H2O (R07034, EC 1.11.1.12). Catalysed by phospholipid-hydroperoxide glutathione peroxidase: gpx4b, gpx4a.
Arachidonate => 12(S)-HPETE. Arachidonate + Oxygen <=> 12(S)-HPETE (R01596, EC 1.13.11.31). Catalysed by arachidonate 12-lipoxygenase: alox12 (130102666).
12(S)-HPETE <=> Hepoxilin A3 (R07039, EC 5.4.4.7). Catalysed by hydroperoxy icosatetraenoate dehydratase/isomerase: si:dkey-17e16.9 (130072112).
12(S)-HPETE <=> Hepoxilin B3 (R07040, EC 5.4.4.7). Catalysed by hydroperoxy icosatetraenoate dehydratase/isomerase: si:dkey-17e16.9.
12(S)-HPETE => 12(S)-HETE. 2 Glutathione + 12(S)-HPETE <=> Glutathione disulfide + 12(S)-HETE + H2O (R13043, EC 1.11.1.12). Catalysed by phospholipid-hydroperoxide glutathione peroxidase: gpx4b, gpx4a.
12(S)-HPETE => 12-OxoETE. 12(S)-HPETE <=> 12-OxoETE + H2O (R13045, EC 4.2.1.152). Catalysed by hydroperoxy icosatetraenoate dehydratase/isomerase: si:dkey-17e16.9.
12(R)-HPETE => 12-OxoETE. 12(R)-HPETE <=> 12-OxoETE + H2O (R13044, EC 4.2.1.152). Catalysed by hydroperoxy icosatetraenoate dehydratase/isomerase: si:dkey-17e16.9.
Arachidonate => 20-HETE. Arachidonate + [Reduced NADPH---hemoprotein reductase] + Oxygen <=> 20-HETE + [Oxidized NADPH---hemoprotein reductase] + H2O (R07041, EC 1.14.14.80). Catalysed by long-chain fatty acid omega-monooxygenase: cyp2u1 (130087323).
Arachidonate => 19(S)-HETE. Arachidonate + [Reduced NADPH---hemoprotein reductase] + Oxygen <=> 19(S)-HETE + [Oxidized NADPH---hemoprotein reductase] + H2O (R07046, EC 1.14.14.80). Catalysed by long-chain fatty acid omega-monooxygenase: cyp2u1.
14,15-EET => 14,15-DHET. 14,15-EET + H2O <=> 14,15-DHET (R07108, EC 3.3.2.10). Catalysed by soluble epoxide hydrolase / lipid-phosphate phosphatase: 130088847, ephx2 (130088950).
11,12-EET => 11,12-DHET. 11,12-EET + H2O <=> 11,12-DHET (R07109, EC 3.3.2.10). Catalysed by soluble epoxide hydrolase / lipid-phosphate phosphatase: 130088847, ephx2.
8,9-EET => 8,9-DHET. 8,9-EET + H2O <=> 8,9-DHET (R07110, EC 3.3.2.10). Catalysed by soluble epoxide hydrolase / lipid-phosphate phosphatase: 130088847, ephx2.
5,6-EET => 5,6-DHET. 5,6-EET + H2O <=> 5,6-DHET (R07111, EC 3.3.2.10). Catalysed by soluble epoxide hydrolase / lipid-phosphate phosphatase: 130088847, ephx2.
Arachidonate => 8(S)-HPETE. Arachidonate + Oxygen <=> 8(S)-HPETE (R07053, EC 1.13.11.-). Catalysed by arachidonate 15-lipoxygenase (second type) / 8-lipoxygenase (S-type): 130068907.

This pathway is Arachidonic acid metabolism - Rhinichthys klamathensis goyatoka (western speckled dace).
KEGG pathway rkg00590
Class: Metabolism > Lipid metabolism
